One subsystem of Paraburkholderia_fungorum_MAG_04_testmultiplegenomes (TheMEMOLab/SalmonMicrobialGenomeAtlas_SMGA), a genome-scale metabolic model of Paraburkholderia fungorum: 11 reactions and 21 genes.
The model file names no subsystems; reactions are grouped by the subsystem or pathway that their identifiers have in BiGG, VMH, KEGG or MetaCyc, so a group may be only a fragment of its pathway.

- H2O + NADP+ + 2 5 Dioxopentanoate -> 2 H+ + NADPH + 2-Oxoglutarate in the cytosol. 2 5 dioxopentanoate NADP plus 5 oxidoreductase (EC 1.2.1.26, 1.2.1.3), encoded by (Paraburkholderia_fungorum_MAG_04__testmultiplegenomes.RAST.CDS.679 or Paraburkholderia_fungorum_MAG_04__testmultiplegenomes.RAST.CDS.1857) or (Paraburkholderia_fungorum_MAG_04__testmultiplegenomes.RAST.CDS.7659 or Paraburkholderia_fungorum_MAG_04__testmultiplegenomes.RAST.CDS.7148).
- UTP + D-Glucose 1-phosphate -> Diphosphate + UDPglucose in the cytosol. UTP alpha D glucose 1 phosphate uridylyltransferase (EC 2.7.7.9), encoded by Paraburkholderia_fungorum_MAG_04__testmultiplegenomes.RAST.CDS.179 or Paraburkholderia_fungorum_MAG_04__testmultiplegenomes.RAST.CDS.2556.
- H2O + 2 NAD+ + UDPglucose <-> 3 H+ + 2 NADH + UDP-D-glucuronate in the cytosol. UDP glucose NAD plus 6 oxidoreductase (EC 1.1.1.22), encoded by Paraburkholderia_fungorum_MAG_04__testmultiplegenomes.RAST.CDS.4919 or Paraburkholderia_fungorum_MAG_04__testmultiplegenomes.RAST.CDS.2580.
- D-Xylose <-> D-Xylulose in the cytosol. D xylose aldose ketose isomerase (EC 5.3.1.5), encoded by Paraburkholderia_fungorum_MAG_04__testmultiplegenomes.RAST.CDS.9209.
- ATP + D-Xylulose -> H+ + ADP + D-Xylulose 5-phosphate in the cytosol. ATP D xylulose 5 phosphotransferase (EC 2.7.1.17), encoded by Paraburkholderia_fungorum_MAG_04__testmultiplegenomes.RAST.CDS.8667 or Paraburkholderia_fungorum_MAG_04__testmultiplegenomes.RAST.CDS.8687 or Paraburkholderia_fungorum_MAG_04__testmultiplegenomes.RAST.CDS.5351 or Paraburkholderia_fungorum_MAG_04__testmultiplegenomes.RAST.CDS.8680.
- NAD+ + Xylitol <-> H+ + NADH + D-Xylulose in the cytosol. Xylitol NAD plus 2 oxidoreductase D xylulose forming (EC 1.1.1.9), encoded by Paraburkholderia_fungorum_MAG_04__testmultiplegenomes.RAST.CDS.8686 or Paraburkholderia_fungorum_MAG_04__testmultiplegenomes.RAST.CDS.5348.
- NAD+ + D-Arabitol <-> H+ + NADH + D-Xylulose in the cytosol. D arabinitol NAD 4 oxidoreductase (EC 1.1.1.11), encoded by Paraburkholderia_fungorum_MAG_04__testmultiplegenomes.RAST.CDS.8681.
- D-Altronate -> H2O + 2-Dehydro-3-deoxy-D-gluconate in the cytosol. D altronate hydro lyase 2 dehydro 3 deoxy D gluconate forming (EC 4.2.1.7), encoded by Paraburkholderia_fungorum_MAG_04__testmultiplegenomes.RAST.CDS.752 or Paraburkholderia_fungorum_MAG_04__testmultiplegenomes.RAST.CDS.977.
- NAD+ + 2-Dehydro-3-deoxy-D-gluconate <-> H+ + NADH + 2,5-Diketo-3-deoxy-D-gluconate in the cytosol. 2 Dehydro 3 deoxy D gluconate NAD plus 5 oxidoreductase (EC 1.1.1.125, 1.1.1.127), encoded by Paraburkholderia_fungorum_MAG_04__testmultiplegenomes.RAST.CDS.683.
- 5 Dehydro 4 deoxy D glucuronate <-> 2,5-Diketo-3-deoxy-D-gluconate in the cytosol. 5 Dehydro 4 deoxy D glucuronate ketol isomerase (EC 5.3.1.17), encoded by Paraburkholderia_fungorum_MAG_04__testmultiplegenomes.RAST.CDS.682.
- NAD+ + D-Altronate <-> H+ + NADH + D-Tagaturonate in the cytosol. D Altronate NAD plus 3 oxidoreductase (EC 1.1.1.58), encoded by Paraburkholderia_fungorum_MAG_04__testmultiplegenomes.RAST.CDS.3367 or Paraburkholderia_fungorum_MAG_04__testmultiplegenomes.RAST.CDS.3367.

Subsystem: Pentose and glucuronate interconversions